Organism: Subsaximicrobium wynnwilliamsii. Proteins placed by automatic annotation (unreviewed entries).

Member: alpha,alpha-trehalose-phosphate synthase (UDP-forming) (EC 2.4.1.15). Genes: ESY86_03750 (A0A5C6ZKY8)
  D-glucose 6-phosphate + UDP-alpha-D-glucose = alpha,alpha-trehalose 6-phosphate + UDP + H(+) [RHEA:18889]

Pathway: trehalose biosynthesis (glycan biosynthesis) in Subsaximicrobium wynnwilliamsii.
